Lipoic acid metabolism - Epargyreus clarus
KEGG pathway eclr00785
Organism: Epargyreus clarus (Eukaryotes > Animals > Insects > Lepidoptera)
Projected from a reference pathway through KEGG orthologs, so not all of it need apply to this organism.
Only part of this genome's gene assignments is listed here.
Class: Metabolism > Metabolism of cofactors and vitamins

Pyruvate oxidation, pyruvate => acetyl-CoA (module M00307, complete in this genome):
1) Pyruvate + Thiamin diphosphate => 2-(alpha-Hydroxyethyl)thiamine diphosphate. Pyruvate + Thiamin diphosphate <=> 2-(alpha-Hydroxyethyl)thiamine diphosphate + CO2 (R00014, EC 1.2.4.1). Catalysed by pyruvate dehydrogenase E1 component subunit alpha: L(b002) (140754509); pyruvate dehydrogenase E1 component subunit beta: Pdhb (140757880).
2) 2-(alpha-Hydroxyethyl)thiamine diphosphate + Enzyme N6-(lipoyl)lysine <=> [Dihydrolipoyllysine-residue acetyltransferase] S-acetyldihydrolipoyllysine + Thiamin diphosphate (R03270, EC 1.2.4.1). Catalysed by pyruvate dehydrogenase E1 component subunit alpha: L(b002); pyruvate dehydrogenase E1 component subunit beta: Pdhb.
3) [Dihydrolipoyllysine-residue acetyltransferase] S-acetyldihydrolipoyllysine => Acetyl-CoA + Enzyme N6-(dihydrolipoyl)lysine. Acetyl-CoA + Enzyme N6-(dihydrolipoyl)lysine <=> CoA + [Dihydrolipoyllysine-residue acetyltransferase] S-acetyldihydrolipoyllysine (R02569, EC 2.3.1.12). Catalysed by pyruvate dehydrogenase E2 component (dihydrolipoyllysine-residue acetyltransferase): muc (140754101).
Alternative to steps 1-3: Pyruvate => Acetyl-CoA. Pyruvate + CoA + NAD+ <=> Acetyl-CoA + CO2 + NADH + H+ (R00209, EC 1.2.1.104). Catalysed by pyruvate dehydrogenase E1 component subunit alpha: L(b002); pyruvate dehydrogenase E1 component subunit beta: Pdhb; dihydrolipoyl dehydrogenase: DLDH (140750989); pyruvate dehydrogenase E2 component (dihydrolipoyllysine-residue acetyltransferase): muc.
4) Enzyme N6-(dihydrolipoyl)lysine <=> Enzyme N6-(lipoyl)lysine. Enzyme N6-(dihydrolipoyl)lysine + NAD+ <=> Enzyme N6-(lipoyl)lysine + NADH + H+ (R07618, EC 1.8.1.4). Catalysed by dihydrolipoyl dehydrogenase: DLDH.

Lipoic acid biosynthesis, eukaryotes, octanoyl-ACP => dihydrolipoyl-H (module M00882, complete in this genome):
1) Octanoyl-[acp] => [Glycine cleavage system H]-N6-octanoyl-L-lysine. Octanoyl-[acp] + Glycine cleavage system H <=> [Glycine cleavage system H]-N6-octanoyl-L-lysine + Acyl-carrier protein (R12428, EC 2.3.1.181). Catalysed by lipoyl(octanoyl) transferase 2: Lipt2 (140747561).
2) [Glycine cleavage system H]-N6-octanoyl-L-lysine => Dihydrolipoylprotein. [Glycine cleavage system H]-N6-octanoyl-L-lysine + [Fe-S] cluster scaffold protein carrying a [4Fe-4S]2+ cluster + 2 S-Adenosyl-L-methionine + 2 Reduced [2Fe-2S] ferredoxin + 8 H+ <=> Dihydrolipoylprotein + [Fe-S] cluster scaffold protein + 2 Hydrogen sulfide + 4 Fe2+ + 2 L-Methionine + 2 5'-Deoxyadenosine + 2 Oxidized [2Fe-2S] ferredoxin (R12424, EC 2.8.1.8). Catalysed by lipoyl synthase: Las (140751656).

Glycine cleavage system (module M00621, partly present):
1) Glycine + Lipoylprotein => [Protein]-S8-aminomethyldihydrolipoyllysine + CO2. Reaction R03425.
2) [Protein]-S8-aminomethyldihydrolipoyllysine + Tetrahydrofolate <=> Dihydrolipoylprotein + 5,10-Methylenetetrahydrofolate + Ammonia (R04125, EC 2.1.2.10). Catalysed by glycine cleavage system T protein (aminomethyltransferase): 140745431.
3) Dihydrolipoylprotein <=> Lipoylprotein. Dihydrolipoylprotein + NAD+ <=> Lipoylprotein + NADH + H+ (R03815, EC 1.8.1.4). Catalysed by dihydrolipoyl dehydrogenase: DLDH.
4) From the substrate of step 2: Glycine + Tetrahydrofolate => Ammonia + 5,10-Methylenetetrahydrofolate. Glycine + Tetrahydrofolate + NAD+ <=> 5,10-Methylenetetrahydrofolate + Ammonia + CO2 + NADH + H+ (R01221, EC 1.4.1.27). Catalysed by dihydrolipoyl dehydrogenase: DLDH; glycine cleavage system T protein (aminomethyltransferase): 140745431.

Further reactions:
[Lipoyl-carrier protein E2]-N6-octanoyl-L-lysine => Enzyme N6-(dihydrolipoyl)lysine. [Lipoyl-carrier protein E2]-N6-octanoyl-L-lysine + [Fe-S] cluster scaffold protein carrying a [4Fe-4S]2+ cluster + 2 S-Adenosyl-L-methionine + 2 Reduced [2Fe-2S] ferredoxin + 8 H+ <=> Enzyme N6-(dihydrolipoyl)lysine + [Fe-S] cluster scaffold protein + 2 Hydrogen sulfide + 4 Fe2+ + 2 L-Methionine + 2 5'-Deoxyadenosine + 2 Oxidized [2Fe-2S] ferredoxin (R12423, EC 2.8.1.8). Catalysed by lipoyl synthase: Las.
Links Enzyme N6-(dihydrolipoyl)lysine + 2-Methylpropanoyl-CoA and [Dihydrolipoyllysine-residue (2-methylpropanoyl)transferase] S-(2-methylpropanoyl)dihydrolipoyllysine. 2-Methylpropanoyl-CoA + Enzyme N6-(dihydrolipoyl)lysine <=> CoA + [Dihydrolipoyllysine-residue (2-methylpropanoyl)transferase] S-(2-methylpropanoyl)dihydrolipoyllysine (R02662, EC 2.3.1.168). Catalysed by 2-oxoisovalerate dehydrogenase E2 component (dihydrolipoyl transacylase): Dbct (140750970).
Links Enzyme N6-(dihydrolipoyl)lysine + (S)-2-Methylbutanoyl-CoA and [Dihydrolipoyllysine-residue (2-methylpropanoyl)transferase] S-(2-methylbutanoyl)dihydrolipoyllysine. (S)-2-Methylbutanoyl-CoA + Enzyme N6-(dihydrolipoyl)lysine <=> CoA + [Dihydrolipoyllysine-residue (2-methylpropanoyl)transferase] S-(2-methylbutanoyl)dihydrolipoyllysine (R03174, EC 2.3.1.168). Catalysed by 2-oxoisovalerate dehydrogenase E2 component (dihydrolipoyl transacylase): Dbct.
Links Enzyme N6-(dihydrolipoyl)lysine + 3-Methylbutanoyl-CoA and [Dihydrolipoyllysine-residue (2-methylpropanoyl)transferase] S-(3-methylbutanoyl)dihydrolipoyllysine. 3-Methylbutanoyl-CoA + Enzyme N6-(dihydrolipoyl)lysine <=> CoA + [Dihydrolipoyllysine-residue (2-methylpropanoyl)transferase] S-(3-methylbutanoyl)dihydrolipoyllysine (R04097, EC 2.3.1.168). Catalysed by 2-oxoisovalerate dehydrogenase E2 component (dihydrolipoyl transacylase): Dbct.
2-Oxoglutarate + Thiamin diphosphate => 3-Carboxy-1-hydroxypropyl-ThPP. 2-Oxoglutarate + Thiamin diphosphate <=> 3-Carboxy-1-hydroxypropyl-ThPP + CO2 (R00621, EC 1.2.4.2). Catalysed by 2-oxoglutarate dehydrogenase E1 component: Nc73EF (140751002), 140753498.
3-Carboxy-1-hydroxypropyl-ThPP + Enzyme N6-(lipoyl)lysine <=> [Dihydrolipoyllysine-residue succinyltransferase] S-succinyldihydrolipoyllysine + Thiamin diphosphate (R03316, EC 1.2.4.2). Catalysed by 2-oxoglutarate dehydrogenase E1 component: Nc73EF, 140753498.
Links Thiamin diphosphate + 3-Methyl-2-oxobutanoic acid and 2-Methyl-1-hydroxypropyl-ThPP. 3-Methyl-2-oxobutanoic acid + Thiamin diphosphate <=> 2-Methyl-1-hydroxypropyl-ThPP + CO2 (R07599, EC 1.2.4.4). Catalysed by 2-oxoisovalerate dehydrogenase E1 component subunit alpha: BckdhA (140744702); 2-oxoisovalerate dehydrogenase E1 component subunit beta: BckdhB (140750348).
Links 2-Methyl-1-hydroxypropyl-ThPP + Enzyme N6-(lipoyl)lysine and Thiamin diphosphate + [Dihydrolipoyllysine-residue (2-methylpropanoyl)transferase] S-(2-methylpropanoyl)dihydrolipoyllysine. 2-Methyl-1-hydroxypropyl-ThPP + Enzyme N6-(lipoyl)lysine <=> [Dihydrolipoyllysine-residue (2-methylpropanoyl)transferase] S-(2-methylpropanoyl)dihydrolipoyllysine + Thiamin diphosphate (R07600, EC 1.2.4.4). Catalysed by 2-oxoisovalerate dehydrogenase E1 component subunit alpha: BckdhA; 2-oxoisovalerate dehydrogenase E1 component subunit beta: BckdhB.
Links Thiamin diphosphate + 4-Methyl-2-oxopentanoate and 3-Methyl-1-hydroxybutyl-ThPP. 4-Methyl-2-oxopentanoate + Thiamin diphosphate <=> 3-Methyl-1-hydroxybutyl-ThPP + CO2 (R07601, EC 1.2.4.4). Catalysed by 2-oxoisovalerate dehydrogenase E1 component subunit alpha: BckdhA; 2-oxoisovalerate dehydrogenase E1 component subunit beta: BckdhB.
Links 3-Methyl-1-hydroxybutyl-ThPP + Enzyme N6-(lipoyl)lysine and Thiamin diphosphate + [Dihydrolipoyllysine-residue (2-methylpropanoyl)transferase] S-(3-methylbutanoyl)dihydrolipoyllysine. 3-Methyl-1-hydroxybutyl-ThPP + Enzyme N6-(lipoyl)lysine <=> [Dihydrolipoyllysine-residue (2-methylpropanoyl)transferase] S-(3-methylbutanoyl)dihydrolipoyllysine + Thiamin diphosphate (R07602, EC 1.2.4.4). Catalysed by 2-oxoisovalerate dehydrogenase E1 component subunit alpha: BckdhA; 2-oxoisovalerate dehydrogenase E1 component subunit beta: BckdhB.
Links Thiamin diphosphate + (S)-3-Methyl-2-oxopentanoic acid and 2-Methyl-1-hydroxybutyl-ThPP. (S)-3-Methyl-2-oxopentanoic acid + Thiamin diphosphate <=> 2-Methyl-1-hydroxybutyl-ThPP + CO2 (R07603, EC 1.2.4.4). Catalysed by 2-oxoisovalerate dehydrogenase E1 component subunit alpha: BckdhA; 2-oxoisovalerate dehydrogenase E1 component subunit beta: BckdhB.
Links 2-Methyl-1-hydroxybutyl-ThPP + Enzyme N6-(lipoyl)lysine and Thiamin diphosphate + [Dihydrolipoyllysine-residue (2-methylpropanoyl)transferase] S-(2-methylbutanoyl)dihydrolipoyllysine. 2-Methyl-1-hydroxybutyl-ThPP + Enzyme N6-(lipoyl)lysine <=> [Dihydrolipoyllysine-residue (2-methylpropanoyl)transferase] S-(2-methylbutanoyl)dihydrolipoyllysine + Thiamin diphosphate (R07604, EC 1.2.4.4). Catalysed by 2-oxoisovalerate dehydrogenase E1 component subunit alpha: BckdhA; 2-oxoisovalerate dehydrogenase E1 component subunit beta: BckdhB.
Thiamin diphosphate + 2-Oxoadipate => 4-Carboxy-1-hydroxybutyryl-ThPP. 2-Oxoadipate + Thiamin diphosphate <=> 4-Carboxy-1-hydroxybutyryl-ThPP + CO2 (R13166, EC 1.2.4.-). Catalysed by 2-oxoadipate dehydrogenase E1 component: 140757950.
4-Carboxy-1-hydroxybutyryl-ThPP + Enzyme N6-(lipoyl)lysine <=> [Dihydrolipoyllysine-residue succinyltransferase] S-glutaryldihydrolipoyllysine + Thiamin diphosphate (R13167, EC 1.2.4.-). Catalysed by 2-oxoadipate dehydrogenase E1 component: 140757950.

Modules complete in this genome:
Pyruvate oxidation, pyruvate => acetyl-CoA (M00307)
Lipoic acid biosynthesis, eukaryotes, octanoyl-ACP => dihydrolipoyl-H (M00882)
Lipoic acid biosynthesis, animals and bacteria, octanoyl-ACP => dihydrolipoyl-H => dihydrolipoyl-E2 (M00883)
